Organism: Potamotrygon motoro. Proteins placed by automatic annotation (unreviewed entries).

Sub-pathway: D-glyceraldehyde 3-phosphate and glycerone phosphate from D-glucose
Step 4 of 4: fructose-bisphosphate aldolase (EC 4.1.2.13). Genes: Q76BB6, Q76BB7, Q76BB8
  beta-D-fructose 1,6-bisphosphate = D-glyceraldehyde 3-phosphate + dihydroxyacetone phosphate [RHEA:14729]

Sub-pathway: D-glyceraldehyde 3-phosphate from glycerone phosphate
Step 1 of 1: triose-phosphate isomerase (EC 5.3.1.1); methylglyoxal synthase (EC 4.2.3.3). Genes: TPI (Q76BB2)
  D-glyceraldehyde 3-phosphate = dihydroxyacetone phosphate [RHEA:18585]
  dihydroxyacetone phosphate = methylglyoxal + phosphate [RHEA:17937]

Sub-pathway: pyruvate from D-glyceraldehyde 3-phosphate
Step 2 of 5: phosphoglycerate kinase (EC 2.7.2.3). Genes: PGK (Q76BB3)
  (2R)-3-phosphoglycerate + ATP = (2R)-3-phospho-glyceroyl phosphate + ADP [RHEA:14801]

Pathway: glycolysis (carbohydrate degradation) in Potamotrygon motoro.
